L-arabinose degradation via L-ribulose in Salmonella enterica subsp. enterica serovar Typhimurium str. 14028S

Class: Carbohydrate degradation. Proteins placed by automatic annotation (unreviewed entries).

Sub-pathway: D-xylulose 5-phosphate from L-arabinose (bacterial route)
Step 1 of 3: L-arabinose isomerase (EC 5.3.1.4). Genes: araA (STM14_0121, A0A0F6AWN7)
  beta-L-arabinopyranose = L-ribulose [RHEA:14821]
Step 2 of 3: ribulokinase (EC 2.7.1.16). Genes: araB (STM14_0122, A0A0F6AWN8)
  L-ribulose + ATP = L-ribulose 5-phosphate + ADP + H(+) [RHEA:22072]
  D-ribulose + ATP = D-ribulose 5-phosphate + ADP + H(+) [RHEA:17601]
Step 3 of 3: L-ribulose-5-phosphate 4-epimerase (EC 5.1.3.4). Genes: araD (STM14_0120, A0A0F6AWN6)
  L-ribulose 5-phosphate = D-xylulose 5-phosphate [RHEA:22368]
